Valine, leucine, and isoleucine metabolism in Lysinimicrobium rhizosphaerae NBRC 109397
Subsystem of EMBL GEMs Lysinimicrobium rhizosphaerae NBRC 109397, a genome-scale metabolic model of Lysinimicrobium rhizosphaerae NBRC 109397. It holds 15 reactions and 12 genes.
The model file names no subsystems; reactions are grouped by the subsystem or pathway that their identifiers have in BiGG, VMH, KEGG or MetaCyc, so a group may be only a fragment of its pathway.

1. Acetolactate synthase, EC 2.2.1.6
   H+ + 2 Pyruvate → (S)-2-Acetolactate + CO2  (cytosol)
   Genes: WP_062298032.1 and WP_062312506.1

2. Ketol-acid reductoisomerase (2,3-dihydroxy-3-methylbutanoate), EC 1.1.1.86
   (R)-2,3-Dihydroxy-3-methylbutanoate + NADP+ ⇌ (S)-2-Acetolactate + H+ + NADPH  (cytosol)
   Genes: WP_062312629.1

3. Dihydroxy-acid dehydratase (2,3-dihydroxy-3-methylbutanoate), EC 4.2.1.9
   (R)-2,3-Dihydroxy-3-methylbutanoate → 3-Methyl-2-oxobutanoate + H2O  (cytosol)
   Genes: WP_062312496.1

4. 2-isopropylmalate synthase, EC 2.3.3.13
   3-Methyl-2-oxobutanoate + Acetyl-CoA + H2O → 3-Carboxy-3-hydroxy-4-methylpentanoate + CoA + H+  (cytosol)
   Genes: WP_062313639.1 or WP_062315005.1

5. 2-isopropylmalate hydratase, EC 4.2.1.33
   2-Isopropylmaleate + H2O ⇌ 3-Carboxy-3-hydroxy-4-methylpentanoate  (cytosol)
   Genes: WP_062314624.1 and WP_062314626.1

6. Valine transaminase, EC 2.6.1.6
   2-Oxoglutarate + L-Valine ⇌ 3-Methyl-2-oxobutanoate + L-Glutamate  (cytosol)
   Genes: WP_062311636.1 or WP_062312516.1

7. Isoleucine transaminase, EC 2.6.1.42
   2-Oxoglutarate + L-Isoleucine ⇌ (S)-3-Methyl-2-oxopentanoate + L-Glutamate  (cytosol)
   Genes: WP_062311636.1 or WP_062312516.1

8. Leucine transaminase, EC 2.6.1.67
   2-Oxoglutarate + L-Leucine ⇌ 4-Methyl-2-oxopentanoate + L-Glutamate  (cytosol)
   Genes: WP_062311636.1 or WP_062312516.1

9. 3-isopropylmalate dehydrogenase, EC 1.1.1.85
   3-Carboxy-2-hydroxy-4-methylpentanoate + NAD+ → 3-Carboxy-4-methyl-2-oxopentanoate + H+ + NADH  (cytosol)
   Genes: WP_062312514.1

10. 2-Oxo-4-methyl-3-carboxypentanoate decarboxylation, EC 1.1.1.85
   3-Carboxy-4-methyl-2-oxopentanoate + H+ → 4-Methyl-2-oxopentanoate + CO2  (cytosol)
   Genes: none (spontaneous)

11. 3-isopropylmalate dehydratase, EC 4.2.1.33
   3-Carboxy-2-hydroxy-4-methylpentanoate ⇌ 2-Isopropylmaleate + H2O  (cytosol)
   Genes: WP_062314624.1 and WP_062314626.1

12. L-threonine deaminase, EC 4.3.1.19
   L-Threonine → 2-Oxobutanoate + Ammonium  (cytosol)
   Genes: WP_062314757.1

13. 2-aceto-2-hydroxybutanoate synthase, EC 2.2.1.6
   2-Oxobutanoate + H+ + Pyruvate → (S)-2-Aceto-2-hydroxybutanoate + CO2  (cytosol)

14. Ketol-acid reductoisomerase (2-Acetolactate), EC 1.1.1.86
   (S)-2-Aceto-2-hydroxybutanoate + H+ + NADPH ⇌ (R)-2,3-Dihydroxy-3-methylpentanoate + NADP+  (cytosol)
   Genes: WP_062312629.1

15. Dihydroxy-acid dehydratase (2,3-dihydroxy-3-methylpentanoate), EC 4.2.1.9
   (R)-2,3-Dihydroxy-3-methylpentanoate → (S)-3-Methyl-2-oxopentanoate + H2O  (cytosol)